Organism: Thiosulfativibrio zosterae. Proteins placed by automatic annotation (unreviewed entries).

Sub-pathway: 2-hydroxy-3-oxobutyl phosphate from D-ribulose 5-phosphate
Step 1 of 1: 3,4-dihydroxy-2-butanone-4-phosphate synthase (EC 4.1.99.12). Genes: ribB (THMIRHAT_10250, A0A6F8PME7)
  D-ribulose 5-phosphate = (2S)-2-hydroxy-3-oxobutyl phosphate + formate + H(+) [RHEA:18457]

Sub-pathway: 5-amino-6-(D-ribitylamino)uracil from GTP
Step 2 of 4: diaminohydroxyphosphoribosylaminopyrimidine deaminase (EC 3.5.4.26); 5-amino-6-(5-phosphoribosylamino)uracil reductase (EC 1.1.1.193). Genes: THMIRHAT_10230 (A0A6F8PMK7)
  2,5-diamino-6-hydroxy-4-(5-phosphoribosylamino)-pyrimidine + H2O + H(+) = 5-amino-6-(5-phospho-D-ribosylamino)uracil + NH4(+) [RHEA:21868]
  5-amino-6-(5-phospho-D-ribitylamino)uracil + NADP(+) = 5-amino-6-(5-phospho-D-ribosylamino)uracil + NADPH + H(+) [RHEA:17845]

Sub-pathway: riboflavin from 2-hydroxy-3-oxobutyl phosphate and 5-amino-6-(D-ribitylamino)uracil
Step 1 of 2: 6,7-dimethyl-8-ribityllumazine synthase (EC 2.5.1.78). Genes: ribH (THMIRHAT_10260, A0A6F8PMQ4)
  (2S)-2-hydroxy-3-oxobutyl phosphate + 5-amino-6-(D-ribitylamino)uracil = 6,7-dimethyl-8-(1-D-ribityl)lumazine + phosphate + 2 H2O + H(+) [RHEA:26152]

Pathway: riboflavin biosynthesis (cofactor biosynthesis) in Thiosulfativibrio zosterae.
